# Polyketide sugar unit biosynthesis - Streptomyces nigra
KEGG pathway snz00523
Organism: Streptomyces nigra (Prokaryotes > Bacteria > Actinomycetota > Streptomyces)
Genes are placed on KEGG's reference pathway by orthology. The organism may not use every step.
Only part of this genome's gene assignments is listed here.
Class: Metabolism > Metabolism of terpenoids and polyketides

[dTDP-L-Rha biosynthesis, Glc-1P => dTDP-L-Rha (module M00793, complete in this genome)]
1) D-Glucose 1-phosphate => dTDP-glucose. dTTP + D-Glucose 1-phosphate <=> Diphosphate + dTDP-glucose (R02328, EC 2.7.7.24). Catalysed by glucose-1-phosphate thymidylyltransferase: DC008_31525.
2) dTDP-glucose => dTDP-4-oxo-6-deoxy-D-glucose. dTDP-glucose <=> dTDP-4-oxo-6-deoxy-D-glucose + H2O (R06513, EC 4.2.1.46). Catalysed by dTDP-glucose 4,6-dehydratase: rfbB (DC008_31530).
3) dTDP-4-oxo-6-deoxy-D-glucose <=> dTDP-4-dehydro-beta-L-rhamnose (R06514, EC 5.1.3.13). Catalysed by dTDP-4-dehydrorhamnose 3,5-epimerase: rfbC (DC008_31545).
4) dTDP-4-dehydro-beta-L-rhamnose => dTDP-L-rhamnose. dTDP-L-rhamnose + NADP+ <=> dTDP-4-dehydro-beta-L-rhamnose + NADPH + H+ (R02777, EC 1.1.1.133). Catalysed by dTDP-4-dehydrorhamnose reductase: rfbD (DC008_31535).

[Further reactions]
* dTDP-6-deoxy-beta-L-talose <=> dTDP-L-rhamnose (R10279, EC 5.1.3.25). Catalysed by dTDP-L-rhamnose 4-epimerase: DC008_27185.

[Modules complete in this genome]
* dTDP-L-Rha biosynthesis, Glc-1P => dTDP-L-Rha (M00793)
